UDP-alpha-D-glucuronate biosynthesis in Brachyspira hyodysenteriae ATCC 27164

Class: Nucleotide-sugar biosynthesis. Proteins placed by automatic annotation (unreviewed entries).

Sub-pathway: UDP-alpha-D-glucuronate from UDP-alpha-D-glucose
Step 1 of 1: UDP-glucose 6-dehydrogenase (EC 1.1.1.22). Genes: BHYOB78_03550 (A0A3B6VQK8)
  UDP-alpha-D-glucose + 2 NAD(+) + H2O = UDP-alpha-D-glucuronate + 2 NADH + 3 H(+) [RHEA:23596]
